Lactobacillus futsaii JCM 17355 (Tjmoutinho/Lactobacillus): Reactions with no subsystem (part 1 of 2)
Organism: Companilactobacillus futsaii
273 reactions and 207 genes.

- H2O + N-Acyl-L-aspartate <-> L-Aspartate + Carboxylic acid in the cytosol. N-Acyl-L-aspartate amidohydrolase (EC 3.5.1.15), encoded by 1423818_._3_._peg_._762.
- H2O + gly-asp-L <-> Glycine + L-Aspartate in the cytosol. aminopeptidase (EC 3.4.13.18), encoded by 1423818_._3_._peg_._1944 or 1423818_._3_._peg_._2115.
- H2O + Gly-Phe <-> Glycine + L-Phenylalanine in the cytosol. Gly-Phe aminopeptidase (EC 3.4.11.2), encoded by 1423818_._3_._peg_._1944 or 1423818_._3_._peg_._2115.
- H2O + L-alanylglycine <-> Glycine + L-Alanine in the cytosol. aminopeptidase (EC 3.4.13.18), encoded by 1423818_._3_._peg_._1944 or 1423818_._3_._peg_._2115.
- H2O + Gly-Tyr <-> Glycine + L-Tyrosine in the cytosol. Gly-Try aminopeptidase (EC 3.4.11.2), encoded by 1423818_._3_._peg_._1944 or 1423818_._3_._peg_._2115.
- H2O + Gly-Gln <-> Glycine + L-Glutamine in the cytosol. aminopeptidase (EC 3.4.13.18), encoded by 1423818_._3_._peg_._1944 or 1423818_._3_._peg_._2115.
- H2O + Gly-Cys <-> Glycine + L-Cysteine in the cytosol. Gly-Cys aminopeptidase (EC 3.4.11.2), encoded by 1423818_._3_._peg_._1944 or 1423818_._3_._peg_._2115.
- H2O + gly-glu-L <-> L-Glutamate + Glycine in the cytosol. methionyl aminopeptidase, encoded by 1423818_._3_._peg_._1944 or 1423818_._3_._peg_._2115.
- ATP + L-Glutamate + 10-Formyltetrahydrofolate -> ADP + Phosphate + H+ + 10-Formyl-THF-L-glutamate in the cytosol. 10-Formyltetrahydrofolate:L-glutamate ligase (ADP-forming) (EC 6.3.2.12, 6.3.2.17), encoded by 1423818_._3_._peg_._416 and 1423818_._3_._peg_._416.
- H2O + ala-L-glu-L <-> L-Glutamate + L-Alanine in the cytosol. methionyl aminopeptidase, encoded by 1423818_._3_._peg_._1944 or 1423818_._3_._peg_._2115.
- 2-Oxoglutarate + 4-Hydroxy-L-glutamate <-> L-Glutamate + 4-Hydroxy-2-oxoglutarate in the cytosol. 4-Hydroxy-L-glutamate:2-oxoglutarate aminotransferase (EC 2.6.1.23), encoded by 1423818_._3_._peg_._156 or 1423818_._3_._peg_._1632 or 1423818_._3_._peg_._1720 or 1423818_._3_._peg_._2170 or 1423818_._3_._peg_._2234.
- ATP + L-Glutamate + H+ <-> ADP + L-Glutamyl 1-phosphate in the cytosol. ATP:L-glutamate 1-phosphotransferase (EC 2.7.2.13), encoded by 1423818_._3_._peg_._314.
- 41.2914 ATP + 0.00793966 NAD + 0.00793966 NADP + 0.00793966 CoA + 0.00793966 FAD + 0.00793966 Pyridoxal phosphate + 0.00793966 S-Adenosyl-L-methionine + 0.261005 L-Glutamate + 0.00793966 Heme + 0.00793966 Mn2+ + 0.409331 Glycine + 0.00793966 Zn2+ + 0.267561 L-Alanine + 0.0424026 GTP + 0.323695 L-Lysine + 0.148326 L-Aspartate + 0.00793966 GSH + 0.00793966 Sulfate + 0.193398 L-Arginine + 0.0261242 CTP + 0.261005 L-Glutamine + 0.216753 L-Serine + 0.00793966 TPP + 0.00793966 Cu2+ + 0.113498 L-Methionine + 0.0282247 UTP + 0.00793966 Ca2+ + 0.0544956 L-Tryptophan + 0.176189 L-Phenylalanine + 41.257 H+ + 0.11104 L-Tyrosine + 0.056954 L-Cysteine + 0.00793966 Tetrahydrofolate + 0.00793966 Cl- + 0.34746 L-Leucine + 0.0173117 dATP + 0.00793966 Putrescine + 0.0819482 L-Histidine + 0.161028 L-Proline + 0.148326 L-Asparagine + 0.00793966 Co2+ + 0.307716 L-Valine + 0.186842 L-Threonine + 0.00793966 Calomide + 0.00793966 10-Formyltetrahydrofolate + 0.00793966 K+ + 0.00793966 Riboflavin + 0.00956566 dGTP + 0.00793966 Mg + 0.00793966 Spermidine + 0.270429 L-Isoleucine + 0.00793966 5-Methyltetrahydrofolate + 0.00956566 dCTP + 0.0173117 TTP + 0.00793966 Siroheme + 0.00180606 Bactoprenyl diphosphate + 0.00793966 Fe2+ + 0.00793966 fe3 + 0.00180606 tcam + 0.00793966 ACP + 0.00793966 2-Demethylmenaquinone 8 + 0.00793966 Menaquinone 8 + 0.00858713 phosphatidylethanolamine dioctadecanoyl + 0.00858713 Phosphatidylglycerol dioctadecanoyl + 0.00793966 Ubiquinone-8 + 0.00180606 Peptidoglycan polymer (n subunits) + 0.00180606 glycerol teichoic acid (n=45), linked, unsubstituted + 0.00180606 glycerol teichoic acid (n=45), linked, D-ala substituted + 0.00180606 glycerol teichoic acid (n=45), linked, glucose substituted + 0.00858713 Diisoheptadecanoylphosphatidylethanolamine + 0.00858713 Dianteisoheptadecanoylphosphatidylethanolamine + 0.00858713 Diisoheptadecanoylphosphatidylglycerol + 0.00858713 Dianteisoheptadecanoylphosphatidylglycerol + 0.00180606 Stearoyllipoteichoic acid (n=24), linked, unsubstituted + 0.00180606 Isoheptadecanoyllipoteichoic acid (n=24), linked, unsubstituted + 0.00180606 Anteisoheptadecanoyllipoteichoic acid (n=24), linked, unsubstituted + 0.00180606 Stearoyllipoteichoic acid (n=24), linked, glucose substituted + 0.00180606 Isoheptadecanoyllipoteichoic acid (n=24), linked, glucose substituted + 0.00180606 Anteisoheptadecanoyllipoteichoic acid (n=24), linked, glucose substituted + 0.00180606 Stearoyllipoteichoic acid (n=24), linked, N-acetyl-D-glucosamine + 0.00180606 Isoheptadecanoyllipoteichoic acid (n=24), linked, N-acetyl-D-glucosamine + 0.00180606 Anteisoheptadecanoyllipoteichoic acid (n=24), linked, N-acetyl-D-glucosamine + 0.00180606 Stearoyllipoteichoic acid (n=24), linked, D-alanine substituted + 0.00180606 Isoheptadecanoyllipoteichoic acid (n=24), linked, D-alanine substituted + 0.00180606 Anteisoheptadecanoyllipoteichoic acid (n=24), linked, D-alanine substituted + 0.00858713 Stearoylcardiolipin (B. subtilis) + 0.00858713 Isoheptadecanoylcardiolipin (B. subtilis) + 0.00858713 Anteisoheptadecanoylcardiolipin (B. subtilis) + Protein biosynthesis + DNA replication + RNA transcription -> 45.354 H2O + 41.257 ADP + 41.2491 Phosphate + 0.184901 PPi + 0.00793966 Dimethylbenzimidazole + 0.00793966 Cobinamide + Biomass + 0.00793966 apo-ACP + 0.00722423 Peptidoglycan polymer (n-1 subunits) in the cytosol. GramPositiveBiomass auto biomass, no gene assigned.
- Undecaprenyl-diphospho-N-acetylmuramoyl--N-acetylglucosamine-L-ala-D-glu-meso-2-6-diaminopimeloyl-D-ala-D-ala + Peptidoglycan polymer (n-1 subunits) <-> Bactoprenyl diphosphate + Peptidoglycan polymer (n subunits) in the cytosol. Peptidoglycan subunit synthesis, encoded by 1423818_._3_._peg_._1627 or 1423818_._3_._peg_._2036 or 1423818_._3_._peg_._2391 or 1423818_._3_._peg_._977.
- Prenol-45n teichoic acid-glucose substituted + Peptidoglycan polymer (n-1 subunits) -> H+ + Undecaprenylphosphate + glycerol teichoic acid (n=45), linked, glucose substituted in the cytosol. Teichoic acid (glucose substituted) export (EC 3.6.3.40), no gene assigned.
- Prenol-45n teichoic acid + Peptidoglycan polymer (n-1 subunits) -> H+ + Undecaprenylphosphate + glycerol teichoic acid (n=45), linked, unsubstituted in the cytosol. Teichoic acid (unsubstituted) export (EC 3.6.3.40), no gene assigned.
- Prenol-45n teichoic acid-alanine substituted + Peptidoglycan polymer (n-1 subunits) -> H+ + Undecaprenylphosphate + glycerol teichoic acid (n=45), linked, D-ala substituted in the cytosol. Teichoic acid (D-alanine substituted) export (EC 3.6.3.40), no gene assigned.
- H2O + ala-L-Thr-L <-> L-Alanine + L-Threonine in the cytosol. methionyl aminopeptidase, encoded by 1423818_._3_._peg_._1944 or 1423818_._3_._peg_._2115.
- H2O + Ala-Gln <-> L-Alanine + L-Glutamine in the cytosol. aminopeptidase (EC 3.4.13.18), encoded by 1423818_._3_._peg_._1944 or 1423818_._3_._peg_._2115.
- H2O + ala-L-asp-L <-> L-Alanine + L-Aspartate in the cytosol. aminopeptidase (EC 3.4.13.18), encoded by 1423818_._3_._peg_._1944 or 1423818_._3_._peg_._2115.
- H2O + Ala-His <-> L-Alanine + L-Histidine in the cytosol. aminopeptidase (EC 3.4.13.18), encoded by 1423818_._3_._peg_._1944 or 1423818_._3_._peg_._2115.
- H2O + H+ + met-L-ala-L <-> L-Alanine + L-Methionine in the cytosol. methionyl aminopeptidase, encoded by 1423818_._3_._peg_._1944 or 1423818_._3_._peg_._2115.
- H2O + Gly-Met <-> Glycine + L-Methionine in the cytosol. aminopeptidase (EC 3.4.13.18), encoded by 1423818_._3_._peg_._1944 or 1423818_._3_._peg_._2115.
- H2O + Gly-Leu <-> Glycine + L-Leucine in the cytosol. Gly-Leu aminopeptidase (EC 3.4.11.2), encoded by 1423818_._3_._peg_._1944 or 1423818_._3_._peg_._2115.
- H2O + Glycodeoxycholate <-> Glycine + Deoxycholate in the cytosol. Glycodeoxycholate amidohydrolase (EC 3.5.1.24), encoded by 1423818_._3_._peg_._1638 or 1423818_._3_._peg_._2075.
- H2O + gly-asn-L <-> Glycine + L-Asparagine in the cytosol. methionyl aminopeptidase, encoded by 1423818_._3_._peg_._1944 or 1423818_._3_._peg_._2115.
- H2O + Taurodeoxycholate <-> Taurine + Deoxycholate in the cytosol. Taurodeoxycholate amidohydrolase (EC 3.5.1.24), encoded by 1423818_._3_._peg_._1638 or 1423818_._3_._peg_._2075.
- H2O + H+ + N(alpha)-Benzyloxycarbonyl-L-leucine <-> CO2 + L-Leucine + Phenylcarbinol in the cytosol. N(alpha)-Benzyloxycarbonyl-L-leucine urethanehydrolase (EC 3.5.1.64), encoded by 1423818_._3_._peg_._1246.
- H2O + 2 NAD + L-Histidinol <-> 2 NADH + 3 H+ + L-Histidine in the cytosol. L-Histidinol:NAD+ oxidoreductase (EC 1.1.1.23), encoded by 1423818_._3_._peg_._1124.
- ATP + L-Tyrosine + L-Cysteine + 1-deoxy-D-xylulose5-phosphate -> H2O + CO2 + PPi + AMP + L-Alanine + 2 H+ + 4-Methyl-5--2-phosphoethyl-thiazole + 4-Hydroxy-benzylalcohol in the cytosol. thiazole phosphate synthesis, encoded by 1423818_._3_._peg_._388.
- H2O + Acyl-CoA <-> CoA + Carboxylic acid + 2 H+ in the cytosol. Acyl-CoA hydrolase (EC 3.1.2.18, 3.1.2.19, 3.1.2.20), encoded by 1423818_._3_._peg_._2133.
- 24 UDP-glucose + Palmitoyllipoteichoic acid (n=24), linked, unsubstituted <-> 24 UDP + Palmitoyllipoteichoic acid (n=24), linked, glucose substituted in the cytosol. palmitoyl-lipoteichoic acid synthesis (n=24), linked, glucose substituted (EC 2.4.1.52), encoded by 1423818_._3_._peg_._2173.
- ATP + CoA + fa6 -> PPi + AMP + fa6coa in the cytosol. FACOAL160(ISO) (EC 6.2.1.3), encoded by 1423818_._3_._peg_._1532 or 1423818_._3_._peg_._1539 or 1423818_._3_._peg_._2434.
- CoA + 2 H+ + 14-methyl-pentadecanoyl-ACP <-> fa6coa + ACP in the cytosol. 14-methyl-pentadecanoyl-ACP:[acyl-carrier-protein] transferase (EC 2.3.1.0), encoded by 1423818_._3_._peg_._305.
- CoA + Myristoyl-ACP <-> Myristoyl-CoA + ACP in the cytosol. [Acyl-carrier-protein] acetyltransferase, encoded by 1423818_._3_._peg_._305.
- CoA + H+ + Octodecanoyl-ACP <-> strcoa + ACP in the cytosol. stearyl-ACP:[acyl-carrier-protein] transferase (EC 2.3.1.3), encoded by 1423818_._3_._peg_._305.
- CoA + 2 H+ + 13-methyl-tetra-decanoyl-ACP <-> fa3coa + ACP in the cytosol. 13-methyl-tetra-decanoyl-ACP:[acyl-carrier-protein] transferase (EC 2.3.1.0), encoded by 1423818_._3_._peg_._305.
- 2-Methylbutyryl-CoA + ACP <-> CoA + H+ + 2-methylbutyryl-ACP in the cytosol. 2-methylbutanoyl-CoA:[acyl-carrier-protein] transferase (EC 2.3.1.0), encoded by 1423818_._3_._peg_._305.
- Malonyl-acyl-carrierprotein- + 2-methylbutyryl-ACP -> CO2 + ACP + 4-methyl-3-oxo-hexanoyl-ACP in the cytosol. 4-methyl-3-oxo-hexanoyl-ACP:malonyl-[acyl-carrier-protein] C-acyltransferase (decarboxylating) (EC 2.3.1.0), no gene assigned.
- Isobutyryl-CoA + ACP <-> CoA + H+ + isobutyryl-ACP in the cytosol. 2-methylpropionyl-CoA:[acyl-carrier-protein] transferase (EC 2.3.1.0), encoded by 1423818_._3_._peg_._305.
- CoA + 2 H+ + 14-methyl-hexa-decanoyl-ACP <-> fa12coa + ACP in the cytosol. 14-methyl-hexa-decanoyl-ACP:[acyl-carrier-protein] transferase (EC 2.3.1.0), encoded by 1423818_._3_._peg_._305.
- Glycerol-3-phosphate + fa12coa -> CoA + 1-anteisoheptadecanoyl-sn-glycerol 3-phosphate in the cytosol. anteisoheptadecanoyl-glycerol-3-phosphate O-acyltransferase (EC 2.3.1.15), no gene assigned.
- fa12coa + 1-anteisoheptadecanoyl-sn-glycerol 3-phosphate -> CoA + H+ + 1,2-dianteisoheptadecanoyl-sn-glycerol 3-phosphate in the cytosol. anteisoheptadecanoyl-1-acylglycerol-3-phosphate O-acyltransferase (EC 2.3.1.51), no gene assigned.
- CTP + 1,2-dianteisoheptadecanoyl-sn-glycerol 3-phosphate <-> PPi + H+ + CDP-1,2-dianteisoheptadecanoylglycerol in the cytosol. anteisoheptadecanoyl-phosphatidate cytidylyltransferase (EC 2.7.7.41), encoded by 1423818_._3_._peg_._1285.
- Glycerol-3-phosphate + CDP-1,2-dianteisoheptadecanoylglycerol <-> CMP + Dianteisoheptadecanoylphosphatidylglycerophosphate in the cytosol. anteisoheptadecanoyl-CDPdiacylglycerol:sn-glycerol-3-phosphate 3-phosphatidyltransferase (EC 2.7.8.5), encoded by 1423818_._3_._peg_._260.
- H2O + Dianteisoheptadecanoylphosphatidylglycerophosphate -> Phosphate + H+ + Dianteisoheptadecanoylphosphatidylglycerol in the cytosol. anteisoheptadecanoyl-Phosphatidylglycerophosphate phosphohydrolase (EC 3.1.3.27), no gene assigned.
- 2 Dianteisoheptadecanoylphosphatidylglycerol -> Glycerol + Anteisoheptadecanoylcardiolipin (B. subtilis) in the cytosol. anteisoheptadecanoyl-cardiolipin synthase, no gene assigned.
- H2O + Glycerophosphoglycerol <-> H+ + Glycerol-3-phosphate + Glycerol in the cytosol. Glycerophosphodiester phosphodiesterase (Glycerophosphoglycerol) (EC 3.1.4.46), encoded by 1423818_._3_._peg_._1241 or 1423818_._3_._peg_._2371.
- Glycerol-3-phosphate + CDP-1,2-diisopentadecanoylglycerol <-> CMP + Diisopentadecanoylphosphatidylglycerophosphate in the cytosol. isopentadecanoyl-CDPdiacylglycerol:sn-glycerol-3-phosphate 3-phosphatidyltransferase (EC 2.7.8.5), encoded by 1423818_._3_._peg_._260.
- Glycerol-3-phosphate + CDP-1,2-dianteisopentadecanoylglycerol <-> CMP + Dianteisopentadecanoylphosphatidylglycerophosphate in the cytosol. anteisopentadecanoyl-CDPdiacylglycerol:sn-glycerol-3-phosphate 3-phosphatidyltransferase (EC 2.7.8.5), encoded by 1423818_._3_._peg_._260.
- Glycerol-3-phosphate + CDP-1,2-dihexadecanoylglycerol <-> CMP + Phosphatidylglycerophosphate dihexadecanoyl in the cytosol. Phosphatidylglycerol synthase (n-C16:0) (EC 2.7.8.5), encoded by 1423818_._3_._peg_._260.
- Glycerol-3-phosphate + CDP-1,2-dioctadec-11-enoylglycerol <-> CMP + Phosphatidylglycerophosphate dioctadec-11-enoyl in the cytosol. Phosphatidylglycerol synthase (n-C18:1) (EC 2.7.8.5), encoded by 1423818_._3_._peg_._260.
- Glycerol-3-phosphate + CDP-1,2-diisohexadecanoylglycerol <-> CMP + Diisohexadecanoylphosphatidylglycerophosphate in the cytosol. isohexadecanoyl-CDPdiacylglycerol:sn-glycerol-3-phosphate 3-phosphatidyltransferase (EC 2.7.8.5), encoded by 1423818_._3_._peg_._260.
- Glycerol-3-phosphate + Menaquinone 8 -> Glycerone-phosphate + Menaquinol 8 in the cytosol. glycerol-3-phosphate dehydrogenase (menaquinone-8) (EC 1.1.99.5), encoded by 1423818_._3_._peg_._692.
- Glycerol-3-phosphate + CDP-1,2-dioctadecanoylglycerol <-> CMP + Phosphatidylglycerophosphate dioctadecanoyl in the cytosol. Phosphatidylglycerol synthase (n-C18:0) (EC 2.7.8.5), encoded by 1423818_._3_._peg_._260.
- Glycerol-3-phosphate + CDP-1,2-ditetradec-7-enoylglycerol <-> CMP + Phosphatidylglycerophosphate ditetradec-7-enoyl in the cytosol. Phosphatidylglycerol synthase (n-C14:1) (EC 2.7.8.5), encoded by 1423818_._3_._peg_._260.
- Glycerol-3-phosphate + CDP-1,2-ditetradecanoylglycerol <-> CMP + Phosphatidylglycerophosphate ditetradecanoyl in the cytosol. Phosphatidylglycerol synthase (n-C14:0) (EC 2.7.8.5), encoded by 1423818_._3_._peg_._260.
- Glycerol-3-phosphate + CDP-1,2-diisoheptadecanoylglycerol <-> CMP + Diisoheptadecanoylphosphatidylglycerophosphate in the cytosol. isoheptadecanoyl-CDPdiacylglycerol:sn-glycerol-3-phosphate 3-phosphatidyltransferase (EC 2.7.8.5), encoded by 1423818_._3_._peg_._260.
- H2O + Diisoheptadecanoylphosphatidylglycerophosphate -> Phosphate + H+ + Diisoheptadecanoylphosphatidylglycerol in the cytosol. isoheptadecanoyl-Phosphatidylglycerophosphate phosphohydrolase (EC 3.1.3.27), no gene assigned.
- 2 Diisoheptadecanoylphosphatidylglycerol -> Glycerol + Isoheptadecanoylcardiolipin (B. subtilis) in the cytosol. isoheptadecanoyl-cardiolipin synthase, no gene assigned.
- Glycerol-3-phosphate + CDP-1,2-diisotetradecanoylglycerol <-> CMP + Diisotetradecanoylphosphatidylglycerophosphate in the cytosol. isotetradecanoyl-CDPdiacylglycerol:sn-glycerol-3-phosphate 3-phosphatidyltransferase (EC 2.7.8.5), encoded by 1423818_._3_._peg_._260.
- Glycerol-3-phosphate + CDP-1,2-didodecanoylglycerol <-> CMP + Phosphatidylglycerophosphate didodecanoyl in the cytosol. Phosphatidylglycerol synthase (n-C12:0) (EC 2.7.8.5), encoded by 1423818_._3_._peg_._260.
- Glycerol-3-phosphate + CDP-1,2-dihexadec-9-enoylglycerol <-> CMP + Phosphatidylglycerophosphate dihexadec-9-enoyl in the cytosol. Phosphatidylglycerol synthase (n-C16:1) (EC 2.7.8.5), encoded by 1423818_._3_._peg_._260.
- 2 H+ + Glycerol-3-phosphate + ocdca -> H2O + 2-octadecanoyl-sn-glycerol 3-phosphate in the cytosol. Lysophospholipase L2 (2-acylglycerophosphotidate, n-C18:0) (EC 3.1.1.5), no gene assigned.
- H+ + ocdca + 2-octadecanoyl-sn-glycerol 3-phosphate -> H2O + 1,2-dioctadecanoyl-sn-glycerol 3-phosphate in the cytosol. Phospholipase A1 (phosphatidate, n-C18:0) (periplasm) (EC 3.1.1.32), no gene assigned.
- CTP + 1,2-dioctadecanoyl-sn-glycerol 3-phosphate <-> PPi + H+ + CDP-1,2-dioctadecanoylglycerol in the cytosol. CDP-diacylglycerol synthetase (n-C18:0) (EC 2.7.7.41), encoded by 1423818_._3_._peg_._1285.
- H2O + 1,2-dioctadecanoyl-sn-glycerol 3-phosphate -> Phosphate + H+ + 1,2-Diacyl-sn-glycerol dioctadecanoyl in the cytosol. Phosphatidate phosphatase (n-C18:0) (EC 3.1.3.4), no gene assigned.
- UDP-glucose + 1,2-Diacyl-sn-glycerol dioctadecanoyl -> UDP + Monoglucosyl-1,2 distearoylglycerol in the cytosol. stearoyl-UDP-glucosyltransferase (monoglucosyl), no gene assigned.
- UDP-glucose + Monoglucosyl-1,2 distearoylglycerol -> UDP + Diglucosyl-1,2 distearoylglycerol in the cytosol. stearoyl-UDP-glucosyltransferase (diglucosyl), no gene assigned.
- 24 CDPglycerol + Diglucosyl-1,2 distearoylglycerol -> 24 CMP + 24 H+ + Stearoyllipoteichoic acid (n=24), linked, unsubstituted in the cytosol. stearoyl-lipoteichoic acid synthesis (n=24), linked, unsubstituted (EC 2.7.8.12), no gene assigned.
- 24 UDP-glucose + Stearoyllipoteichoic acid (n=24), linked, unsubstituted <-> 24 UDP + Stearoyllipoteichoic acid (n=24), linked, glucose substituted in the cytosol. stearoyl-lipoteichoic acid synthesis (n=24), linked, glucose substituted (EC 2.4.1.52), encoded by 1423818_._3_._peg_._2173.
- 24 ATP + 24 D-Alanine + Stearoyllipoteichoic acid (n=24), linked, unsubstituted -> 24 PPi + 24 AMP + 48 H+ + Stearoyllipoteichoic acid (n=24), linked, D-alanine substituted in the cytosol. stearoyl-lipoteichoic acid synthesis (n=24), unlinked, D-alanine substituted, encoded by 1423818_._3_._peg_._1145.
- 24 UDP-N-acetylglucosamine + Stearoyllipoteichoic acid (n=24), linked, unsubstituted -> 24 UDP + Stearoyllipoteichoic acid (n=24), linked, N-acetyl-D-glucosamine in the cytosol. stearoyl-lipoteichoic acid synthesis (n=24), linked, N-acetylglucosamine substituted (EC 2.7.8.-), no gene assigned.
- Glycerol-3-phosphate + fa11coa -> CoA + 1-isoheptadecanoyl-sn-glycerol 3-phosphate in the cytosol. isoheptadecanoyl-glycerol-3-phosphate O-acyltransferase (EC 2.3.1.15), no gene assigned.
- fa11coa + 1-isoheptadecanoyl-sn-glycerol 3-phosphate -> CoA + H+ + 1,2-diisoheptadecanoyl-sn-glycerol 3-phosphate in the cytosol. isoheptadecanoyl-1-acylglycerol-3-phosphate O-acyltransferase (EC 2.3.1.51), no gene assigned.
- CTP + 1,2-diisoheptadecanoyl-sn-glycerol 3-phosphate <-> PPi + H+ + CDP-1,2-diisoheptadecanoylglycerol in the cytosol. isoheptadecanoyl-phosphatidate cytidylyltransferase (EC 2.7.7.41), encoded by 1423818_._3_._peg_._1285.
- L-Serine + CDP-1,2-diisoheptadecanoylglycerol -> CMP + 2 H+ + Diisoheptadecanoylphosphatidylserine in the cytosol. isoheptadecanoyl-CDPdiacylglycerol-serine O-phosphatidyltransferase (EC 2.7.8.8), no gene assigned.
- 2 H+ + Diisoheptadecanoylphosphatidylserine -> CO2 + Diisoheptadecanoylphosphatidylethanolamine in the cytosol. isoheptadecanoyl-phosphatidylserine decarboxylase (EC 4.1.1.65), no gene assigned.
- H2O + 1,2-diisoheptadecanoyl-sn-glycerol 3-phosphate -> Phosphate + H+ + 1,2-Diisoheptadecanoyl-sn-glycerol in the cytosol. isoheptadecanoyl-phosphatidic acid phosphatase (EC 3.1.3.4), no gene assigned.
- UDP-glucose + 1,2-Diisoheptadecanoyl-sn-glycerol -> UDP + Monoglucosyl-1,2 diisoheptadecanoylglycerol in the cytosol. isoheptadecanoyl-UDP-glucosyltransferase (monoglucosyl), no gene assigned.
- UDP-glucose + Monoglucosyl-1,2 diisoheptadecanoylglycerol -> UDP + Diglucosyl-1,2 diisoheptadecanoylglycerol in the cytosol. isoheptadecanoyl-UDP-glucosyltransferase (diglucosyl), no gene assigned.
- 24 CDPglycerol + Diglucosyl-1,2 diisoheptadecanoylglycerol -> 24 CMP + 24 H+ + Isoheptadecanoyllipoteichoic acid (n=24), linked, unsubstituted in the cytosol. isoheptadecanoyl-lipoteichoic acid synthesis (n=24), linked, unsubstituted (EC 2.7.8.12), no gene assigned.
- 24 UDP-glucose + Isoheptadecanoyllipoteichoic acid (n=24), linked, unsubstituted <-> 24 UDP + Isoheptadecanoyllipoteichoic acid (n=24), linked, glucose substituted in the cytosol. isoheptadecanoyl-lipoteichoic acid synthesis (n=24), linked, glucose substituted (EC 2.4.1.52), encoded by 1423818_._3_._peg_._2173.
- 24 ATP + 24 D-Alanine + Isoheptadecanoyllipoteichoic acid (n=24), linked, unsubstituted -> 24 PPi + 24 AMP + 48 H+ + Isoheptadecanoyllipoteichoic acid (n=24), linked, D-alanine substituted in the cytosol. isoheptadecanoyl-lipoteichoic acid synthesis (n=24), unlinked, D-alanine substituted, encoded by 1423818_._3_._peg_._1145.
- 24 UDP-N-acetylglucosamine + Isoheptadecanoyllipoteichoic acid (n=24), linked, unsubstituted -> 24 UDP + Isoheptadecanoyllipoteichoic acid (n=24), linked, N-acetyl-D-glucosamine in the cytosol. isoheptadecanoyl-lipoteichoic acid synthesis (n=24), linked, N-acetylglucosamine substituted (EC 2.7.8.-), no gene assigned.
- L-Serine + CDP-1,2-dianteisoheptadecanoylglycerol -> CMP + 2 H+ + Dianteisoheptadecanoylphosphatidylserine in the cytosol. anteisoheptadecanoyl-CDPdiacylglycerol-serine O-phosphatidyltransferase (EC 2.7.8.8), no gene assigned.
- 2 H+ + Dianteisoheptadecanoylphosphatidylserine -> CO2 + Dianteisoheptadecanoylphosphatidylethanolamine in the cytosol. anteisoheptadecanoyl-phosphatidylserine decarboxylase (EC 4.1.1.65), no gene assigned.
- H2O + 1,2-dianteisoheptadecanoyl-sn-glycerol 3-phosphate -> Phosphate + H+ + 1,2-Dianteisoheptadecanoyl-sn-glycerol in the cytosol. anteisoheptadecanoyl-phosphatidic acid phosphatase (EC 3.1.3.4), no gene assigned.
- UDP-glucose + 1,2-Dianteisoheptadecanoyl-sn-glycerol -> UDP + Monoglucosyl-1,2 dianteisoheptadecanoylglycerol in the cytosol. anteisoheptadecanoyl-UDP-glucosyltransferase (monoglucosyl), no gene assigned.
- UDP-glucose + Monoglucosyl-1,2 dianteisoheptadecanoylglycerol -> UDP + Diglucosyl-1,2 dianteisoheptadecanoylglycerol in the cytosol. anteisoheptadecanoyl-UDP-glucosyltransferase (diglucosyl), no gene assigned.
- 24 CDPglycerol + Diglucosyl-1,2 dianteisoheptadecanoylglycerol -> 24 CMP + 24 H+ + Anteisoheptadecanoyllipoteichoic acid (n=24), linked, unsubstituted in the cytosol. anteisoheptadecanoyl-lipoteichoic acid synthesis (n=24), linked, unsubstituted (EC 2.7.8.12), no gene assigned.
- 24 UDP-glucose + Anteisoheptadecanoyllipoteichoic acid (n=24), linked, unsubstituted <-> 24 UDP + Anteisoheptadecanoyllipoteichoic acid (n=24), linked, glucose substituted in the cytosol. anteisoheptadecanoyl-lipoteichoic acid synthesis (n=24), linked, glucose substituted (EC 2.4.1.52), encoded by 1423818_._3_._peg_._2173.
- 24 ATP + 24 D-Alanine + Anteisoheptadecanoyllipoteichoic acid (n=24), linked, unsubstituted -> 24 PPi + 24 AMP + 48 H+ + Anteisoheptadecanoyllipoteichoic acid (n=24), linked, D-alanine substituted in the cytosol. anteisoheptadecanoyl-lipoteichoic acid synthesis (n=24), unlinked, D-alanine substituted, encoded by 1423818_._3_._peg_._1145.
- 24 UDP-N-acetylglucosamine + Anteisoheptadecanoyllipoteichoic acid (n=24), linked, unsubstituted -> 24 UDP + Anteisoheptadecanoyllipoteichoic acid (n=24), linked, N-acetyl-D-glucosamine in the cytosol. anteisoheptadecanoyl-lipoteichoic acid synthesis (n=24), linked, N-acetylglucosamine substituted (EC 2.7.8.-), no gene assigned.
- CoA + 2 H+ + 12-methyl-tetra-decanoyl-ACP <-> fa4coa + ACP in the cytosol. 12-methyl-tetra-decanoyl-ACP:[acyl-carrier-protein] transferase (EC 2.3.1.0), encoded by 1423818_._3_._peg_._305.
- CoA + 2 H+ + 12-methyl-tridecanoyl-ACP <-> fa1coa + ACP in the cytosol. 12-methyl-tridecanoyl-ACP:[acyl-carrier-protein] transferase (EC 2.3.1.0), encoded by 1423818_._3_._peg_._305.
- CoA + 2 H+ + 15-methyl-hexa-decanoyl-ACP <-> fa11coa + ACP in the cytosol. 15-methyl-hexa-decanoyl-ACP:[acyl-carrier-protein] transferase (EC 2.3.1.0), encoded by 1423818_._3_._peg_._305.
- Isovaleryl-CoA + ACP <-> CoA + H+ + isovaleryl-ACP in the cytosol. 3-methylbutanoyl-CoA:[acyl-carrier-protein] transferase (EC 2.3.1.0), encoded by 1423818_._3_._peg_._305.
- Malonyl-acyl-carrierprotein- + isovaleryl-ACP -> CO2 + ACP + 5-methyl-3-oxo-hexanoyl-ACP in the cytosol. 3-methylbutanoyl-ACP:malonyl-[acyl-carrier-protein] C-acyltransferase (decarboxylating) (EC 2.3.1.0), no gene assigned.
- NADPH + H+ + 5-methyl-3-oxo-hexanoyl-ACP -> NADP + 5-methyl-3-hydroxy-hexanoyl-ACP in the cytosol. 5-methyl-3-oxo-hexanoyl-ACP:NADP+ oxidoreductase (EC 1.1.1.0), no gene assigned.
- 5-methyl-3-hydroxy-hexanoyl-ACP -> H2O + 5-methyl-trans-hex-2-enoyl-ACP in the cytosol. 5-methyl-3-hydroxy-hexanoyl-ACP hydro-lyase (EC 4.2.1.0), no gene assigned.
- NADPH + H+ + 5-methyl-trans-hex-2-enoyl-ACP -> NADP + 5-methyl-hexanoyl-ACP in the cytosol. 5-methyl-trans-hex-2-enoyl-ACP:NADP+ oxidoreductase (A-specific) (EC 1.3.1.0), no gene assigned.
- Malonyl-acyl-carrierprotein- + 5-methyl-hexanoyl-ACP -> CO2 + ACP + 7-methyl-3-oxo-octanoyl-ACP in the cytosol. 5-methyl-hexanoyl-ACP:malonyl-[acyl-carrier-protein] C-acyltransferase (decarboxylating) (EC 2.3.1.0), no gene assigned.
- NADPH + H+ + 7-methyl-3-oxo-octanoyl-ACP -> NADP + 7-methyl-3-hydroxy-octanoyl-ACP in the cytosol. 7-methyl-3-oxo-octanoyl-ACP:NADP+ oxidoreductase (EC 1.1.1.0), no gene assigned.
- 7-methyl-3-hydroxy-octanoyl-ACP -> H2O + 7-methyl-trans-oct-2-enoyl-ACP in the cytosol. 7-methyl-3-hydroxy-octanoyl-ACP hydro-lyase (EC 4.2.1.0), no gene assigned.
- NADPH + H+ + 7-methyl-trans-oct-2-enoyl-ACP -> NADP + 7-methyl-octanoyl-ACP in the cytosol. 7-methyl-trans-oct-2-enoyl-ACP:NADP+ oxidoreductase (A-specific) (EC 1.3.1.0), no gene assigned.
- Malonyl-acyl-carrierprotein- + 7-methyl-octanoyl-ACP -> CO2 + ACP + 9-methyl-3-oxo-decanoyl-ACP in the cytosol. 7-methyl-octanoyl-ACP:malonyl-[acyl-carrier-protein] C-acyltransferase (decarboxylating) (EC 2.3.1.0), no gene assigned.
- NADPH + H+ + 9-methyl-3-oxo-decanoyl-ACP -> NADP + 9-methyl-3-hydroxy-decanoyl-ACP in the cytosol. 9-methyl-3-oxo-decanoyl-ACP:NADP+ oxidoreductase (EC 1.1.1.0), no gene assigned.
- 9-methyl-3-hydroxy-decanoyl-ACP -> H2O + 9-methyl-trans-dec-2-enoyl-ACP in the cytosol. 9-methyl-3-hydroxy-decanoyl-ACP hydro-lyase (EC 4.2.1.0), no gene assigned.
- NADH + H+ + 9-methyl-trans-dec-2-enoyl-ACP -> NAD + 9-methyl-decanoyl-ACP in the cytosol. 9-methyl-trans-dec-2-enoyl-ACP:NAD+ oxidoreductase (A-specific) (EC 1.3.1.0), no gene assigned.
- Malonyl-acyl-carrierprotein- + 9-methyl-decanoyl-ACP -> CO2 + ACP + 11-methyl-3-oxo-dodecanoyl-ACP in the cytosol. 9-methyl-decanoyl-ACP:malonyl-[acyl-carrier-protein] C-acyltransferase (decarboxylating) (EC 2.3.1.0), no gene assigned.
- NADPH + H+ + 11-methyl-3-oxo-dodecanoyl-ACP -> NADP + 11-methyl-3-hydroxy-dodecanoyl-ACP in the cytosol. 11-methyl-3-oxo-dodecanoyl-ACP:NADP+ oxidoreductase (EC 1.1.1.0), no gene assigned.
- 11-methyl-3-hydroxy-dodecanoyl-ACP -> H2O + 11-methyl-trans-dodec-2-enoyl-ACP in the cytosol. 11-methyl-3-hydroxy-dodecanoyl-ACP hydro-lyase (EC 4.2.1.0), no gene assigned.
- NADH + H+ + 11-methyl-trans-dodec-2-enoyl-ACP -> NAD + 11-methyl-dodecanoyl-ACP in the cytosol. 11-methyl-trans-dodec-2-enoyl-ACP:NAD+ oxidoreductase (A-specific) (EC 1.3.1.0), no gene assigned.
- Malonyl-acyl-carrierprotein- + 11-methyl-dodecanoyl-ACP -> CO2 + ACP + 13-methyl-3-oxo-tetra-decanoyl-ACP in the cytosol. 11-methyl-dodecanoyl-ACP:malonyl-[acyl-carrier-protein] C-acyltransferase (decarboxylating) (EC 2.3.1.0), no gene assigned.
- NADPH + H+ + 13-methyl-3-oxo-tetra-decanoyl-ACP -> NADP + 13-methyl-3-hydroxy-tetra-decanoyl-ACP in the cytosol. 13-methyl-3-oxo-tetra-decanoyl-ACP:NADP+ oxidoreductase (EC 1.1.1.0), no gene assigned.
- 13-methyl-3-hydroxy-tetra-decanoyl-ACP -> H2O + 13-methyl-trans-tetra-dec-2-enoyl-ACP in the cytosol. 13-methyl-3-hydroxy-tetra-decanoyl-ACP hydro-lyase (EC 4.2.1.0), no gene assigned.
- NADPH + H+ + 13-methyl-trans-tetra-dec-2-enoyl-ACP -> NADP + 13-methyl-tetra-decanoyl-ACP in the cytosol. 13-methyl-trans-tetra-dec-2-enoyl-ACP:NADP+ oxidoreductase (A-specific) (EC 1.3.1.0), no gene assigned.
- Malonyl-acyl-carrierprotein- + 13-methyl-tetra-decanoyl-ACP -> CO2 + ACP + 15-methyl-3-oxo-hexa-decanoyl-ACP in the cytosol. 13-methyl-tetra-decanoyl-ACP:malonyl-[acyl-carrier-protein] C-acyltransferase (decarboxylating) (EC 2.3.1.0), no gene assigned.
- NADPH + H+ + 15-methyl-3-oxo-hexa-decanoyl-ACP -> NADP + 15-methyl-3-hydroxy-hexa-decanoyl-ACP in the cytosol. 15-methyl-3-oxo-hexa-decanoyl-ACP:NADP+ oxidoreductase (EC 1.1.1.0), no gene assigned.
- 15-methyl-3-hydroxy-hexa-decanoyl-ACP -> H2O + 15-methyl-trans-hexa-dec-2-enoyl-ACP in the cytosol. 15-methyl-3-hydroxy-hexa-decanoyl-ACP hydro-lyase (EC 4.2.1.0), no gene assigned.
- NADPH + H+ + 15-methyl-trans-hexa-dec-2-enoyl-ACP -> NADP + 15-methyl-hexa-decanoyl-ACP in the cytosol. 15-methyl-trans-hexa-dec-2-enoyl-ACP:NADP+ oxidoreductase (A-specific) (EC 1.3.1.0), no gene assigned.
- NADPH + H+ + 4-methyl-3-oxo-hexanoyl-ACP -> NADP + 4-methyl-3-hydroxy-hexanoyl-ACP in the cytosol. 4-methyl-3-oxo-hexanoyl-ACP:NADP+ oxidoreductase (EC 1.1.1.0), no gene assigned.
- 4-methyl-3-hydroxy-hexanoyl-ACP -> H2O + 4-methyl-trans-hex-2-enoyl-ACP in the cytosol. 4-methyl-3-hydroxy-hexanoyl-ACP hydro-lyase (EC 4.2.1.0), no gene assigned.
- NADPH + H+ + 4-methyl-trans-hex-2-enoyl-ACP -> NADP + 4-methyl-hexanoyl-ACP in the cytosol. 4-methyl-trans-hex-2-enoyl-ACP:NADP+ oxidoreductase (A-specific) (EC 1.3.1.0), no gene assigned.
- Malonyl-acyl-carrierprotein- + 4-methyl-hexanoyl-ACP -> CO2 + ACP + 6-methyl-3-oxo-octanoyl-ACP in the cytosol. 4-methyl-hexanoyl-ACP:malonyl-[acyl-carrier-protein] C-acyltransferase (decarboxylating) (EC 2.3.1.0), no gene assigned.
- NADPH + H+ + 6-methyl-3-oxo-octanoyl-ACP -> NADP + 6-methyl-3-hydroxy-octanoyl-ACP in the cytosol. 6-methyl-3-oxo-octanoyl-ACP:NADP+ oxidoreductase (EC 1.1.1.0), no gene assigned.
- 6-methyl-3-hydroxy-octanoyl-ACP -> H2O + 6-methyl-trans-oct-2-enoyl-ACP in the cytosol. 6-methyl-3-hydroxy-octanoyl-ACP hydro-lyase (EC 4.2.1.0), no gene assigned.
- NADH + H+ + 6-methyl-trans-oct-2-enoyl-ACP -> NAD + 6-methyl-octanoyl-ACP in the cytosol. 6-methyl-trans-oct-2-enoyl-ACP:NAD+ oxidoreductase (A-specific) (EC 1.3.1.0), no gene assigned.
- Malonyl-acyl-carrierprotein- + 6-methyl-octanoyl-ACP -> CO2 + ACP + 8-methyl-3-oxo-decanoyl-ACP in the cytosol. 6-methyl-octanoyl-ACP:malonyl-[acyl-carrier-protein] C-acyltransferase (decarboxylating) (EC 2.3.1.0), no gene assigned.
- NADPH + H+ + 8-methyl-3-oxo-decanoyl-ACP -> NADP + 8-methyl-3-hydroxy-decanoyl-ACP in the cytosol. 8-methyl-3-oxo-decanoyl-ACP:NADP+ oxidoreductase (EC 1.1.1.0), no gene assigned.
- 8-methyl-3-hydroxy-decanoyl-ACP -> H2O + 8-methyl-trans-dec-2-enoyl-ACP in the cytosol. 8-methyl-3-hydroxy-decanoyl-ACP hydro-lyase (EC 4.2.1.0), no gene assigned.